Pag.A18G000897.4.v3.1
Organism: Populus alba x Populus glandulosa

Receptors in cell-cell communication lists:
Pag.B10G002208.1.v3.1: listed by PlantPhoneDB; from orthologs